LPS lipid A biosynthesis in Mycolicibacterium anyangense

Class: Bacterial outer membrane biogenesis. Proteins placed by automatic annotation (unreviewed entries).

Member: UDP-N-acetylglucosamine diphosphorylase (EC 2.7.7.23); glucosamine-1-phosphate N-acetyltransferase (EC 2.3.1.157). Genes: glmU (MANY_28350, A0A6N4WAE9)
  N-acetyl-alpha-D-glucosamine 1-phosphate + UTP + H(+) = UDP-N-acetyl-alpha-D-glucosamine + diphosphate [RHEA:13509]
  alpha-D-glucosamine 1-phosphate + acetyl-CoA = N-acetyl-alpha-D-glucosamine 1-phosphate + CoA + H(+) [RHEA:13725]
